Pathway: Citrate cycle (TCA cycle) - Bombilactobacillus folatiphilus
KEGG pathway bfp00020
Organism: Bombilactobacillus folatiphilus (Prokaryotes > Bacteria > Bacilli > Bombilactobacillus)
Projected from a reference pathway through KEGG orthologs, so not all of it need apply to this organism.
Only part of this genome's gene assignments is listed here.
Class: Metabolism > Carbohydrate metabolism

## Pyruvate oxidation, pyruvate => acetyl-CoA (module M00307, complete in this genome)
(1) Pyruvate + Thiamin diphosphate => 2-(alpha-Hydroxyethyl)thiamine diphosphate. Pyruvate + Thiamin diphosphate <=> 2-(alpha-Hydroxyethyl)thiamine diphosphate + CO2 (R00014, EC 1.2.4.1). Catalysed by pyruvate dehydrogenase E1 component subunit alpha: MOO45_03540; pyruvate dehydrogenase E1 component subunit beta: MOO45_03545.
(2) 2-(alpha-Hydroxyethyl)thiamine diphosphate + Enzyme N6-(lipoyl)lysine <=> [Dihydrolipoyllysine-residue acetyltransferase] S-acetyldihydrolipoyllysine + Thiamin diphosphate (R03270, EC 1.2.4.1). Catalysed by pyruvate dehydrogenase E1 component subunit alpha: MOO45_03540; pyruvate dehydrogenase E1 component subunit beta: MOO45_03545.
(3) [Dihydrolipoyllysine-residue acetyltransferase] S-acetyldihydrolipoyllysine <=> Acetyl-CoA + Enzyme N6-(dihydrolipoyl)lysine. Acetyl-CoA + Enzyme N6-(dihydrolipoyl)lysine <=> CoA + [Dihydrolipoyllysine-residue acetyltransferase] S-acetyldihydrolipoyllysine (R02569, EC 2.3.1.12). Catalysed by pyruvate dehydrogenase E2 component (dihydrolipoyllysine-residue acetyltransferase): MOO45_03550.
- Alternative to steps 1-3: Pyruvate => Acetyl-CoA. Pyruvate + CoA + NAD+ <=> Acetyl-CoA + CO2 + NADH + H+ (R00209, EC 1.2.1.104). Catalysed by pyruvate dehydrogenase E1 component subunit alpha: MOO45_03540; pyruvate dehydrogenase E1 component subunit beta: MOO45_03545; dihydrolipoyl dehydrogenase: lpdA (MOO45_03555); pyruvate dehydrogenase E2 component (dihydrolipoyllysine-residue acetyltransferase): MOO45_03550.
(4) Enzyme N6-(dihydrolipoyl)lysine <=> Enzyme N6-(lipoyl)lysine. Enzyme N6-(dihydrolipoyl)lysine + NAD+ <=> Enzyme N6-(lipoyl)lysine + NADH + H+ (R07618, EC 1.8.1.4). Catalysed by dihydrolipoyl dehydrogenase: lpdA.

## Modules complete in this genome
- Pyruvate oxidation, pyruvate => acetyl-CoA (M00307)
